# Carbon fixation in photosynthetic organisms - Schizosaccharomyces osmophilus (fission yeast)
KEGG pathway som00710
Organism: Schizosaccharomyces osmophilus (fission yeast) (Eukaryotes > Fungi > Ascomycetes > Schizosaccharomycetes)
Genes are placed on KEGG's reference pathway by orthology. The organism may not use every step.
Only part of this genome's gene assignments is listed here.
Class: Metabolism > Energy metabolism

## Reductive pentose phosphate cycle (Calvin cycle) (module M00165, partly present)
Step 1: CO2 + D-Ribulose 1,5-bisphosphate => 3-Phospho-D-glycerate. Reaction R00024.
Step 2: 3-Phospho-D-glycerate => 3-Phospho-D-glyceroyl phosphate. ATP + 3-Phospho-D-glycerate <=> ADP + 3-Phospho-D-glyceroyl phosphate (R01512, EC 2.7.2.3). Catalysed by phosphoglycerate kinase: pgk1 (SOMG_00419).
Step 3: 3-Phospho-D-glyceroyl phosphate => D-Glyceraldehyde 3-phosphate. D-Glyceraldehyde 3-phosphate + Orthophosphate + NAD+ <=> 3-Phospho-D-glyceroyl phosphate + NADH + H+ (R01061, EC 1.2.1.12). Catalysed by glyceraldehyde 3-phosphate dehydrogenase (phosphorylating): gpd3 (SOMG_02326), tdh1 (SOMG_02570).
Step 4: D-Glyceraldehyde 3-phosphate <=> Glycerone phosphate (R01015, EC 5.3.1.1). Catalysed by triosephosphate isomerase (TIM): tpi1 (SOMG_04440).
Step 5: D-Glyceraldehyde 3-phosphate + Glycerone phosphate => D-Fructose 1,6-bisphosphate. D-Fructose 1,6-bisphosphate <=> Glycerone phosphate + D-Glyceraldehyde 3-phosphate (R01068, EC 4.1.2.13). Catalysed by fructose-bisphosphate aldolase, class II: fba1 (SOMG_00840).
Step 6: D-Fructose 1,6-bisphosphate => D-Fructose 6-phosphate. D-Fructose 1,6-bisphosphate + H2O <=> D-Fructose 6-phosphate + Orthophosphate (R00762, EC 3.1.3.11). Catalysed by fructose-1,6-bisphosphatase I: fbp1 (SOMG_04041).
Step 7: D-Fructose 6-phosphate + D-Glyceraldehyde 3-phosphate <=> D-Erythrose 4-phosphate + D-Xylulose 5-phosphate (R01067, EC 2.2.1.1). Catalysed by transketolase: tkt1 (SOMG_02578).
Step 8: D-Erythrose 4-phosphate + Glycerone phosphate => Sedoheptulose 1,7-bisphosphate. Sedoheptulose 1,7-bisphosphate <=> Glycerone phosphate + D-Erythrose 4-phosphate (R01829, EC 4.1.2.13). Catalysed by fructose-bisphosphate aldolase, class II: fba1.
Step 9: From the product of step 7: D-Erythrose 4-phosphate + D-Fructose 6-phosphate => Sedoheptulose 7-phosphate + D-Glyceraldehyde 3-phosphate. Sedoheptulose 7-phosphate + D-Glyceraldehyde 3-phosphate <=> D-Erythrose 4-phosphate + D-Fructose 6-phosphate (R08575, EC 2.2.1.2). Catalysed by transaldolase: tal1 (SOMG_04369).
Step 10: From the product of step 8: Sedoheptulose 1,7-bisphosphate => Sedoheptulose 7-phosphate. Reaction R01845.
Step 11: Sedoheptulose 7-phosphate + D-Glyceraldehyde 3-phosphate <=> D-Ribose 5-phosphate + D-Xylulose 5-phosphate (R01641, EC 2.2.1.1). Catalysed by transketolase: tkt1.
Step 12: D-Ribose 5-phosphate <=> D-Ribulose 5-phosphate (R01056, EC 5.3.1.6). Catalysed by ribose 5-phosphate isomerase A: rki1 (SOMG_03875).
Step 13: From the product of step 11: D-Xylulose 5-phosphate => D-Ribulose 5-phosphate. D-Ribulose 5-phosphate <=> D-Xylulose 5-phosphate (R01529, EC 5.1.3.1). Catalysed by ribulose-phosphate 3-epimerase: rpe1 (SOMG_00248).
Step 14: D-Ribulose 5-phosphate => D-Ribulose 1,5-bisphosphate. Reaction R01523.

## Further reactions
- Oxaloacetate <=> L-Aspartate. L-Aspartate + 2-Oxoglutarate <=> Oxaloacetate + L-Glutamate (R00355, EC 2.6.1.1). Catalysed by aspartate aminotransferase, cytoplasmic: caa1 (SOMG_01857); aspartate aminotransferase, mitochondrial: maa1 (SOMG_01331).
- Oxaloacetate => (S)-Malate. (S)-Malate + NAD+ <=> Oxaloacetate + NADH + H+ (R00342, EC 1.1.1.37). Catalysed by malate dehydrogenase: mdh1 (SOMG_04218).
- Pyruvate <=> L-Alanine. L-Alanine + 2-Oxoglutarate <=> Pyruvate + L-Glutamate (R00258, EC 2.6.1.2). Catalysed by alanine transaminase: alt1 (SOMG_05035).
